AGORA2 Intestinimonas butyriciproducens AF211: NAD metabolism
Organism: Intestinimonas butyriciproducens AF211
10 reactions and 9 genes.
Reactions are grouped by the subsystem they have in other AGORA2 strains.

1. NAD Kinase, EC 2.7.1.23
   ATP + NAD+ => ADP + H+ + NADP+  (cytoplasm)
   Genes: IB211_RS07935
   Rhea 18632; KEGG R00104; MetaNetX MNXR101882

2. NAD kinase (dTTP), EC 2.7.1.23
   dTTP + NAD+ => dTDP + H+ + NADP+  (cytoplasm)
   Genes: IB211_RS07935
   MetaNetX MNXR94325

3. Purine-Nucleoside Phosphorylase, EC 2.4.2.-, 2.4.2.1
   phosphate + N-Ribosylnicotinamide <=> H+ + Nicotinamide + alpha-D-Ribose 1-phosphate  (cytoplasm)
   Genes: IB211_RS01855
   KEGG R02294; MetaNetX MNXR103048

4. nucleotide phosphatase, EC 2.4.2.1
   H+ + Nicotinate + alpha-D-Ribose 1-phosphate <=> Nicotinate D-ribonucleoside + phosphate  (cytoplasm)
   Genes: IB211_RS01855
   MetaNetX MNXR3856

5. NAD synthase (nh3), EC 6.3.1.5, 6.3.5.1
   ATP + Deamino-NAD+ + Ammonium => AMP + H+ + NAD+ + Diphosphate  (cytoplasm)
   Genes: IB211_RS12700
   Rhea 21191; KEGG R00189; MetaNetX MNXR101897

6. NAD Synthase (Glutamine-Hydrolysing), EC 6.3.5.1
   ATP + Deamino-NAD+ + L-glutamine + H2O => AMP + L-glutamate + H+ + NAD+ + Diphosphate  (cytoplasm)
   Genes: IB211_RS12700
   Rhea 24387; KEGG R00257; MetaNetX MNXR97678

7. NAPRTase, EC 2.4.2.11
   H+ + Nicotinate + 5-Phospho-alpha-D-ribose 1-diphosphate => Nicotinate D-ribonucleotide + Diphosphate  (cytoplasm)
   Genes: IB211_RS11515
   MetaNetX MNXR101910

8. Nicotinate-Nucleotide Adenylyltransferase, EC 2.7.7.1, 2.7.7.18
   ATP + H+ + Nicotinate D-ribonucleotide => Deamino-NAD+ + Diphosphate  (cytoplasm)
   Genes: IB211_RS10305
   Rhea 22863; KEGG R03005; MetaNetX MNXR101978

9. Nicotinate-nucleotide dimethylbenzimidazole phosphoribosyltransferase, EC 2.4.2.21
   5,6-Dimethylbenzimidazole + Nicotinate D-ribonucleotide => N1-(5-Phospho-alpha-D-ribosyl)-5,6-dimethylbenzimidazole + H+ + Nicotinate  (cytoplasm)
   Genes: IB211_RS07060
   MetaNetX MNXR3837

10. Nicotinate D-Ribonucleotide Phosphohydrolase, EC 3.1.3.-, 3.1.3.5
   H2O + Nicotinate D-ribonucleotide => Nicotinate D-ribonucleoside + phosphate  (cytoplasm)
   Genes: IB211_RS16530 or IB211_RS13895 or IB211_RS06615
   Rhea 30938; KEGG R03346; MetaNetX MNXR102027

Genes: IB211_RS07935, IB211_RS12700, IB211_RS11515, IB211_RS10305, IB211_RS07060, IB211_RS01855, IB211_RS16530, IB211_RS13895, IB211_RS06615